GDP-L-fucose biosynthesis via de novo pathway in Puniceicoccus vermicola

Class: Nucleotide-sugar biosynthesis. Proteins placed by automatic annotation (unreviewed entries).

Sub-pathway: GDP-L-fucose from GDP-alpha-D-mannose
Step 2 of 2: GDP-L-fucose synthase (EC 1.1.1.271). Genes: fcl (H5P30_20470, A0A7X1B200)
  GDP-beta-L-fucose + NADP(+) = GDP-4-dehydro-alpha-D-rhamnose + NADPH + H(+) [RHEA:18885]
